# Photosynthesis > calvin cycle > ribulose-1,5-bisphosphat carboxylase/oxygenase (RuBisCo) activity > RuBisCo assembly > assembly factor (RbcX)

Organism: Tripterygium wilfordii
Source: MapMan bin assignment (PLAZA 5.0)

Genes assigned to this bin (3):
- TWI60G0796
- TWI38G1879
- TWI32G0323

Identifier: 1.2.1.2.4
Parent bin: Photosynthesis > calvin cycle > ribulose-1,5-bisphosphat carboxylase/oxygenase (RuBisCo) activity > RuBisCo assembly
